Pantothenate and CoA biosynthesis - Aequoribacter fuscus
KEGG pathway afus00770
Organism: Aequoribacter fuscus (Prokaryotes > Bacteria > other Gammaproteobacteria > Aequoribacter)
Projected from a reference pathway through KEGG orthologs, so not all of it need apply to this organism.
Class: Metabolism > Metabolism of cofactors and vitamins

Pantothenate biosynthesis, valine/L-aspartate => pantothenate (module M00119, complete in this genome):
(1) L-Valine <=> 3-Methyl-2-oxobutanoic acid. L-Valine + 2-Oxoglutarate <=> 3-Methyl-2-oxobutanoic acid + L-Glutamate (R01214, EC 2.6.1.42). Catalysed by branched-chain amino acid aminotransferase: EYZ66_00250, EYZ66_10245.
(2) 3-Methyl-2-oxobutanoic acid => 2-Dehydropantoate. 5,10-Methylenetetrahydrofolate + 3-Methyl-2-oxobutanoic acid + H2O <=> Tetrahydrofolate + 2-Dehydropantoate (R01226, EC 2.1.2.11). Catalysed by 3-methyl-2-oxobutanoate hydroxymethyltransferase: panB (EYZ66_03010).
(3) 2-Dehydropantoate <=> (R)-Pantoate. (R)-Pantoate + NADP+ <=> 2-Dehydropantoate + NADPH + H+ (R02472, EC 1.1.1.169). Catalysed by 2-dehydropantoate 2-reductase: EYZ66_10575.
(4) New starting compound: L-Aspartate => beta-Alanine. L-Aspartate <=> beta-Alanine + CO2 (R00489, EC 4.1.1.11). Catalysed by aspartate 1-decarboxylase: EYZ66_03105.
(5) (R)-Pantoate + beta-Alanine => Pantothenate. ATP + (R)-Pantoate + beta-Alanine <=> AMP + Diphosphate + Pantothenate (R02473, EC 6.3.2.1). Catalysed by pantoate--beta-alanine ligase: EYZ66_03005.

Coenzyme A biosynthesis, pantothenate => CoA (module M00120, complete in this genome):
(1) Pantothenate => D-4'-Phosphopantothenate. ATP + Pantothenate <=> ADP + D-4'-Phosphopantothenate (R03018, EC 2.7.1.33). Catalysed by type III pantothenate kinase: EYZ66_11670.
(2) D-4'-Phosphopantothenate => (R)-4'-Phosphopantothenoyl-L-cysteine. CTP + D-4'-Phosphopantothenate + L-Cysteine <=> CMP + Diphosphate + (R)-4'-Phosphopantothenoyl-L-cysteine (R04231, EC 6.3.2.5). Catalysed by phosphopantothenoylcysteine decarboxylase / phosphopantothenate---cysteine ligase: coaBC (EYZ66_13595).
(3) (R)-4'-Phosphopantothenoyl-L-cysteine => Pantetheine 4'-phosphate. (R)-4'-Phosphopantothenoyl-L-cysteine <=> Pantetheine 4'-phosphate + CO2 (R03269, EC 4.1.1.36). Catalysed by phosphopantothenoylcysteine decarboxylase / phosphopantothenate---cysteine ligase: coaBC.
(4) Pantetheine 4'-phosphate <=> Dephospho-CoA. ATP + Pantetheine 4'-phosphate <=> Diphosphate + Dephospho-CoA (R03035, EC 2.7.7.3). Catalysed by pantetheine-phosphate adenylyltransferase: EYZ66_13570.
(5) Dephospho-CoA => CoA. ATP + Dephospho-CoA <=> ADP + CoA (R00130, EC 2.7.1.24). Catalysed by dephospho-CoA kinase: EYZ66_10650.

Further reactions:
* 3-Aminopropanal => beta-Alanine. 3-Aminopropanal + NAD+ + H2O <=> beta-Alanine + NADH + H+ (R00904, EC 1.2.1.3). Catalysed by aldehyde dehydrogenase (NAD+): EYZ66_03280, EYZ66_07530.
* Pantetheine 4'-phosphate <=> Dephospho-CoA. Dephospho-CoA + H2O <=> Pantetheine 4'-phosphate + AMP (R03036, EC 3.6.1.9). Catalysed by nucleoside triphosphate diphosphatase: EYZ66_07625.
* CoA + Apo-[acyl-carrier protein] => Acyl-carrier protein + Adenosine 3',5'-bisphosphate. CoA + Apo-[acyl-carrier protein] <=> Adenosine 3',5'-bisphosphate + Acyl-carrier protein (R01625, EC 2.7.8.7). Catalysed by holo-[acyl-carrier protein] synthase: EYZ66_07640.
* Acyl-carrier protein => Pantetheine 4'-phosphate + Apo-[acyl-carrier protein]. Acyl-carrier protein + H2O <=> Pantetheine 4'-phosphate + Apo-[acyl-carrier protein] (R01623, EC 3.1.4.14). Catalysed by acyl carrier protein phosphodiesterase: EYZ66_10150.
* Pyruvate => (S)-2-Acetolactate. (S)-2-Acetolactate + CO2 <=> 2 Pyruvate (R00226, EC 2.2.1.6). Catalysed by acetolactate synthase I/II/III large subunit: EYZ66_04750, EYZ66_04875; acetolactate synthase I/III small subunit: ilvN (EYZ66_04755).
* (S)-2-Acetolactate => (R)-2,3-Dihydroxy-3-methylbutanoate. (R)-2,3-Dihydroxy-3-methylbutanoate + NADP+ <=> (S)-2-Acetolactate + NADPH + H+ (R04439, EC 1.1.1.86). Catalysed by ketol-acid reductoisomerase: ilvC (EYZ66_04775).
* (R)-2,3-Dihydroxy-3-methylbutanoate => 3-Methyl-2-oxobutanoic acid. (R)-2,3-Dihydroxy-3-methylbutanoate <=> 3-Methyl-2-oxobutanoic acid + H2O (R04441, EC 4.2.1.9). Catalysed by dihydroxy-acid dehydratase: EYZ66_00225, EYZ66_04880.
* Pantetheine => Pantetheine 4'-phosphate. ATP + Pantetheine <=> ADP + Pantetheine 4'-phosphate (R02971, EC 2.7.1.33). Catalysed by type III pantothenate kinase: EYZ66_11670.
* N-((R)-Pantothenoyl)-L-cysteine => (R)-4'-Phosphopantothenoyl-L-cysteine. ATP + N-((R)-Pantothenoyl)-L-cysteine <=> ADP + (R)-4'-Phosphopantothenoyl-L-cysteine (R04391, EC 2.7.1.33). Catalysed by type III pantothenate kinase: EYZ66_11670.

Modules complete in this genome:
* Valine/isoleucine biosynthesis, pyruvate => valine / 2-oxobutanoate => isoleucine (M00019)
* Pantothenate biosynthesis, valine/L-aspartate => pantothenate (M00119)
* Coenzyme A biosynthesis, pantothenate => CoA (M00120)
